Peptidoglycan biosynthesis - Sphingopyxis terrae subsp. terrae
KEGG pathway ster00550
Organism: Sphingopyxis terrae subsp. terrae (Prokaryotes > Bacteria > Alphaproteobacteria > Sphingopyxis)
Derived from the reference map by orthology, which does not show that the pathway is active here.
Class: Metabolism > Glycan biosynthesis and metabolism

[Reactions]
  UDP-N-acetyl-alpha-D-glucosamine => UDP-N-acetyl-3-(1-carboxyvinyl)-D-glucosamine. Phosphoenolpyruvate + UDP-N-acetyl-alpha-D-glucosamine <=> UDP-N-acetyl-3-(1-carboxyvinyl)-D-glucosamine + Orthophosphate (R00660, EC 2.5.1.7). Catalysed by UDP-N-acetylglucosamine 1-carboxyvinyltransferase: AOA14_12280.
  UDP-N-acetyl-3-(1-carboxyvinyl)-D-glucosamine => UDP-N-acetylmuramate. UDP-N-acetylmuramate + NAD+ <=> UDP-N-acetyl-3-(1-carboxyvinyl)-D-glucosamine + NADH + H+ (R03191, EC 1.3.1.98). Catalysed by UDP-N-acetylmuramate dehydrogenase: AOA14_01920.
  UDP-N-acetylmuramate => UDP-N-acetylmuramoyl-L-alanine. ATP + UDP-N-acetylmuramate + L-Alanine <=> ADP + Orthophosphate + UDP-N-acetylmuramoyl-L-alanine (R03193, EC 6.3.2.8). Catalysed by UDP-N-acetylmuramate--alanine ligase: murC (AOA14_01925), AOA14_02020.
  UDP-N-acetylmuramoyl-L-alanine => UDP-N-acetylmuramoyl-L-alanyl-D-glutamate. ATP + UDP-N-acetylmuramoyl-L-alanine + D-Glutamate <=> ADP + Orthophosphate + UDP-N-acetylmuramoyl-L-alanyl-D-glutamate (R02783, EC 6.3.2.9). Catalysed by UDP-N-acetylmuramoylalanine--D-glutamate ligase: AOA14_01940.
  UDP-N-acetylmuramoyl-L-alanyl-gamma-D-glutamyl-L-lysine + D-Alanyl-D-alanine => UDPMurNAc(oyl-L-Ala-D-gamma-Glu-L-Lys-D-Ala-D-Ala). ATP + UDP-N-acetylmuramoyl-L-alanyl-gamma-D-glutamyl-L-lysine + D-Alanyl-D-alanine <=> ADP + Orthophosphate + UDPMurNAc(oyl-L-Ala-D-gamma-Glu-L-Lys-D-Ala-D-Ala) (R04573, EC 6.3.2.10). Catalysed by UDP-N-acetylmuramoyl-tripeptide--D-alanyl-D-alanine ligase: AOA14_01950.
  UDPMurNAc(oyl-L-Ala-D-gamma-Glu-L-Lys-D-Ala-D-Ala) + di-trans,poly-cis-Undecaprenyl phosphate => MurAc(oyl-L-Ala-D-gamma-Glu-L-Lys-D-Ala-D-Ala)-diphospho-undecaprenol. UDPMurNAc(oyl-L-Ala-D-gamma-Glu-L-Lys-D-Ala-D-Ala) + di-trans,poly-cis-Undecaprenyl phosphate <=> UMP + MurAc(oyl-L-Ala-D-gamma-Glu-L-Lys-D-Ala-D-Ala)-diphospho-undecaprenol (R05629, EC 2.7.8.13). Catalysed by phospho-N-acetylmuramoyl-pentapeptide-transferase: mraY (AOA14_01945).
  MurAc(oyl-L-Ala-D-gamma-Glu-L-Lys-D-Ala-D-Ala)-diphospho-undecaprenol => Undecaprenyl-diphospho-N-acetylmuramoyl-(N-acetylglucosamine)-L-alanyl-gamma-D-glutamyl-L-lysyl-D-alanyl-D-alanine. MurAc(oyl-L-Ala-D-gamma-Glu-L-Lys-D-Ala-D-Ala)-diphospho-undecaprenol + UDP-N-acetyl-alpha-D-glucosamine <=> Undecaprenyl-diphospho-N-acetylmuramoyl-(N-acetylglucosamine)-L-alanyl-gamma-D-glutamyl-L-lysyl-D-alanyl-D-alanine + UDP (R05662, EC 2.4.1.227). Catalysed by UDP-N-acetylglucosamine--N-acetylmuramyl-(pentapeptide) pyrophosphoryl-undecaprenol N-acetylglucosamine transferase: AOA14_01930.
  UDP-N-acetylmuramoyl-L-alanyl-D-glutamate => UDP-N-acetylmuramoyl-L-alanyl-gamma-D-glutamyl-meso-2,6-diaminopimelate. ATP + UDP-N-acetylmuramoyl-L-alanyl-D-glutamate + meso-2,6-Diaminoheptanedioate <=> ADP + Orthophosphate + UDP-N-acetylmuramoyl-L-alanyl-gamma-D-glutamyl-meso-2,6-diaminopimelate (R02788, EC 6.3.2.13). Catalysed by UDP-N-acetylmuramoyl-L-alanyl-D-glutamate--2,6-diaminopimelate ligase: AOA14_01955.
  UDP-N-acetylmuramoyl-L-alanyl-gamma-D-glutamyl-meso-2,6-diaminopimelate + D-Alanyl-D-alanine => UDP-N-acetylmuramoyl-L-alanyl-D-glutamyl-6-carboxy-L-lysyl-D-alanyl-D-alanine. ATP + UDP-N-acetylmuramoyl-L-alanyl-gamma-D-glutamyl-meso-2,6-diaminopimelate + D-Alanyl-D-alanine <=> ADP + Orthophosphate + UDP-N-acetylmuramoyl-L-alanyl-D-glutamyl-6-carboxy-L-lysyl-D-alanyl-D-alanine (R04617, EC 6.3.2.10). Catalysed by UDP-N-acetylmuramoyl-tripeptide--D-alanyl-D-alanine ligase: AOA14_01950.
  UDP-N-acetylmuramoyl-L-alanyl-D-glutamyl-6-carboxy-L-lysyl-D-alanyl-D-alanine + di-trans,poly-cis-Undecaprenyl phosphate => Undecaprenyl-diphospho-N-acetylmuramoyl-L-alanyl-D-glutamyl-meso-2,6-diaminopimeloyl-D-alanyl-D-alanine. UDP-N-acetylmuramoyl-L-alanyl-D-glutamyl-6-carboxy-L-lysyl-D-alanyl-D-alanine + di-trans,poly-cis-Undecaprenyl phosphate <=> UMP + Undecaprenyl-diphospho-N-acetylmuramoyl-L-alanyl-D-glutamyl-meso-2,6-diaminopimeloyl-D-alanyl-D-alanine (R05630, EC 2.7.8.13). Catalysed by phospho-N-acetylmuramoyl-pentapeptide-transferase: mraY.
  Undecaprenyl-diphospho-N-acetylmuramoyl-L-alanyl-D-glutamyl-meso-2,6-diaminopimeloyl-D-alanyl-D-alanine => Undecaprenyl-diphospho-N-acetylmuramoyl-(N-acetylglucosamine)-L-alanyl-D-glutamyl-meso-2,6-diaminopimeloyl-D-alanyl-D-alanine. Undecaprenyl-diphospho-N-acetylmuramoyl-L-alanyl-D-glutamyl-meso-2,6-diaminopimeloyl-D-alanyl-D-alanine + UDP-N-acetyl-alpha-D-glucosamine <=> Undecaprenyl-diphospho-N-acetylmuramoyl-(N-acetylglucosamine)-L-alanyl-D-glutamyl-meso-2,6-diaminopimeloyl-D-alanyl-D-alanine + UDP (R05032, EC 2.4.1.227). Catalysed by UDP-N-acetylglucosamine--N-acetylmuramyl-(pentapeptide) pyrophosphoryl-undecaprenol N-acetylglucosamine transferase: AOA14_01930.
  UDP-N-acetyl-3-(1-carboxyvinyl)-D-glucosamine => UDP-N-acetylmuramate. UDP-N-acetylmuramate + NADP+ <=> UDP-N-acetyl-3-(1-carboxyvinyl)-D-glucosamine + NADPH + H+ (R03192, EC 1.3.1.98). Catalysed by UDP-N-acetylmuramate dehydrogenase: AOA14_01920.
  D-Alanine <=> D-Alanyl-D-alanine. ATP + 2 D-Alanine <=> ADP + Orthophosphate + D-Alanyl-D-alanine (R01150, EC 6.3.2.4). Catalysed by D-alanine-D-alanine ligase: AOA14_01915.
  trans,trans-Farnesyl diphosphate => di-trans,poly-cis-Undecaprenyl diphosphate. trans,trans-Farnesyl diphosphate + 8 Isopentenyl diphosphate <=> di-trans,poly-cis-Undecaprenyl diphosphate + 8 Diphosphate (R06447, EC 2.5.1.31). Catalysed by undecaprenyl diphosphate synthase: AOA14_02115.
  di-trans,poly-cis-Undecaprenyl diphosphate => di-trans,poly-cis-Undecaprenyl phosphate. di-trans,poly-cis-Undecaprenyl diphosphate + H2O <=> di-trans,poly-cis-Undecaprenyl phosphate + Orthophosphate (R05627, EC 3.6.1.27). Catalysed by undecaprenyl-diphosphatase: AOA14_01350.

[Other genes on the map]
  AOA14_18160: monofunctional biosynthetic peptidoglycan transglycosylase [K03814; EC 2.4.99.28]
  AOA14_01445: penicillin-binding protein [K05366; EC 2.4.99.28, 3.4.16.4]
  AOA14_06070: penicillin-binding protein [K05366; EC 2.4.99.28, 3.4.16.4]
  AOA14_07150: penicillin-binding protein [K05366; EC 2.4.99.28, 3.4.16.4]
  AOA14_10355: penicillin-binding protein 1C [K05367; EC 2.4.99.28]
  AOA14_01935: cell division protein FtsW [K03588; EC 2.4.99.28]
  AOA14_16860: rod shape-determining protein RodA [K05837; EC 2.4.99.28]
  AOA14_16855: penicillin-binding protein 2 [K05515; EC 3.4.16.4]
  AOA14_01960: peptidoglycan glycosyltransferase [K03587; EC 3.4.16.4]
  AOA14_15535: hypothetical protein [K07258; EC 3.4.16.4]
